Viral life cycle - HIV-1 - Streptococcus suis D12 (serotype 9)
KEGG pathway ssk03250
Organism: Streptococcus suis D12 (serotype 9) (Prokaryotes > Bacteria > Bacilli > Streptococcus)
The steps and any description are KEGG's general ones. This genome's genes are matched to them by orthology.
Class: Genetic Information Processing > Information processing in viruses

Genes:
* SSUD12_0609: peptidyl-prolyl cis-trans isomerase [K03767; EC 5.2.1.8]
